Organism: Quercus lobata

Inferred computationally, by protein orthology, from the curated rice pathway; names of forms and residue numbers follow that pathway's proteins.

Steps (the source gives no order):

Step 1. Naringenin-chalcone synthase
Inputs: 4-coumaroyl-CoA + coumaroyl-CoA + 3 Mal-CoA
Outputs: apigenin + 3 CO2 + 4 CoA-SH
Location: cytosol
Catalysed by: TT4, naringenin-chalcone synthase activity (EC 2.3.1.74)
Where:
  Mal-CoA = malonyl-CoA(5-)
  CoA-SH = coenzyme A(4-)

Step 2. Naringenin 3-dioxygenase
Inputs: naringenin + O2 + 2OG
Outputs: CO2 + SUCCA + dihydrokaempferol
Location: cytosol
Catalysed by: naringenin,3-dioxygenase, flavanone 3-dioxygenase activity (EC 1.14.11.9)
Where:
  naringenin = (S)-naringenin
  2OG = 2-oxoglutarate(2-)
  SUCCA = succinate(2-)
  naringenin,3-dioxygenase = any of QL06p050859, F3H

Step 3. 4-coumaroyl-CoA+coumaroyl-CoA+malonyl-CoA+NADPH->isoliquiritigenin+coenzyme A+CO2+NADP++H2O
Inputs: 4-coumaroyl-CoA + coumaroyl-CoA + NADPH + 3 Mal-CoA + H+
Outputs: isoliquiritigenin + 3 CO2 + NADP+ + H2O + 4 CoA-SH
Location: cytosol
Catalysed by: TT4, acyltransferase activity, transferring groups other than amino-acyl groups (EC 2.3.1)

Members (3): F3H, QL06p050859, TT4

These steps make up the pathway: Flavonoid biosynthesis
Plant Reactome R-QLO-1119531; GO: flavonoid biosynthetic process (GO:0009813)

Part of: Secondary metabolism